Protein homeostasis > autophagy > nucleation complexes > auxiliary ATG6-stability component TRAF1
Spirodela polyrhiza, MapMan bin assignment (PLAZA 5.0)

Identifier: 19.3.2.3
Parent bin: Protein homeostasis > autophagy > nucleation complexes

Genes assigned to this bin (2):
- Spipo24G0020300
- Spipo9G0008300
